Organism: Populus trichocarpa
Source: PlantGSEA

Genes (1):
- Potri.015G076700

Gene list: KEGG_ATAXIA_TELANGIECTASIA_MUTATED_FAMILY_PROTEIN
ataxia telangiectasia mutated family protein
